EMBL GEMs Granulosicoccus antarcticus IMCC3135: Transport, Outer Membrane
Organism: Granulosicoccus antarcticus IMCC3135
32 reactions and 10 genes.
The model file names no subsystems; reactions are grouped by the subsystem or pathway that their identifiers have in BiGG, VMH, KEGG or MetaCyc, so a group may be only a fragment of its pathway.

reaction | equation | compartment | EC | gene rule | PMID
3-methylbutanoic acid transport via diffusion (extracellular to periplasm) | 3-Methylbutanoic acid [extracellular space] <-> 3-Methylbutanoic acid [periplasm] | several | - | WP_088916536.1 or WP_088919680.1 | -
4-hydroxybenzaldehyde transport via diffusion (extracellular to periplasm) | 4-Hydroxybenzaldehyde [extracellular space] <-> 4-Hydroxybenzaldehyde [periplasm] | several | - | WP_088916536.1 or WP_088919680.1 | -
4-Hydroxybenzoate transport (extracellular) | 4-Hydroxybenzoate [extracellular space] <-> 4-Hydroxybenzoate [periplasm] | several | - | WP_088916536.1 or WP_088919680.1 | -
Adenosine transport via diffusion (extracellular to periplasm) | Adenosine [extracellular space] <-> Adenosine [periplasm] | several | - | - | -
Arsenate transporter (extracellular to periplasm) | Arsenate [extracellular space] <-> Arsenate [periplasm] | several | - | WP_088916536.1 or WP_088919680.1 | -
Butanol transport via diffusion (extracellular to periplasm) | Butanol [extracellular space] <-> Butanol [periplasm] | several | - | WP_088916536.1 or WP_088919680.1 | -
Benzyl alcohol transport via diffusion (extraorganism to periplasm) | Benzyl alcohol [periplasm] <-> Benzyl alcohol [extracellular space] | several | - | WP_088916536.1 or WP_088919680.1 | -
CHOLS LPAREN ex RPAREN | Choline sulfate [extracellular space] <-> Choline sulfate [periplasm] | several | - | WP_088921808.1 | -
Chloramphenicol transport via TolC system | Chloramphenicol [periplasm] + H+ [periplasm] -> H+ [cytosol] + Chloramphenicol [extracellular space] | several | - | (WP_088916918.1 and WP_088919121.1 and WP_088921946.1) or (WP_088919120.1 and WP_088919121.1 and WP_088921946.1) | -
Fatty acid (dodecanoate) transport via facilitated irreversible diffusion (extracellular to periplasm) | Dodecanoate (n-C12:0) [extracellular space] -> Dodecanoate (n-C12:0) [periplasm] | several | - | WP_088919740.1 | -
Doxorubicin transport via TolC system | Doxorubicin [periplasm] + H+ [periplasm] -> H+ [cytosol] + Doxorubicin [extracellular space] | several | - | (WP_088916918.1 and WP_088919121.1 and WP_088921946.1) or (WP_088919120.1 and WP_088919121.1 and WP_088921946.1) | -
Ferrioxamine E fe transport via diffusion extracellular to periplasm | Ferrioxamine-E-fe [extracellular space] <-> Ferrioxamine-E-fe [periplasm] | several | - | - | -
Fusidic acid transport via TolC system | Fusidic acid [periplasm] + H+ [periplasm] -> H+ [cytosol] + Fusidic acid [extracellular space] | several | - | (WP_088916918.1 and WP_088919121.1 and WP_088921946.1) or (WP_088919120.1 and WP_088919121.1 and WP_088921946.1) | -
Guanine transport via diffusion (extracellular to periplasm) | Guanine [extracellular space] <-> Guanine [periplasm] | several | - | WP_088916536.1 or WP_088919680.1 | -
Hexadecanoate transport via facilitated irreversible diffusion (extracellular to periplasm) | Hexadecanoate (n-C16:0) [extracellular space] -> Hexadecanoate (n-C16:0) [periplasm] | several | - | WP_088919740.1 | -
Hexadecenoate transport via facilitated irreversible diffusion (extracellular to periplasm) | Hexadecenoate (n-C16:1) [extracellular space] -> Hexadecenoate (n-C16:1) [periplasm] | several | - | WP_088919740.1 | -
4-hydroxyphenylacetate transport via diffusion (extracellular to periplasm) | 4-Hydroxyphenylacetate [extracellular space] <-> 4-Hydroxyphenylacetate [periplasm] | several | - | WP_088916320.1 or WP_088918950.1 | -
Isobutyrate transport via diffusion (extracellular to periplasm) | Isobutyrate [extracellular space] <-> Isobutyrate [periplasm] | several | - | WP_088916536.1 or WP_088919680.1 | -
KDO(2)-lipid IV A transport via vector (periplasm to extracellular) | KDO(2)-lipid IV(A) [periplasm] -> KDO(2)-lipid IV(A) [extracellular space] | several | - | - | -
Minocycline transport via TolC system | H+ [periplasm] + Minocycline [periplasm] -> H+ [cytosol] + Minocycline [extracellular space] | several | - | (WP_088916918.1 and WP_088919121.1 and WP_088921946.1) or (WP_088919120.1 and WP_088919121.1 and WP_088921946.1) | -
Octadecanoate transport via facilitated irreversible diffusion (extracellular to periplasm) | Octadecanoate (n-C18:0) [extracellular space] -> Octadecanoate (n-C18:0) [periplasm] | several | - | WP_088919740.1 | -
Octadecenoate (n-C18:1) transport via facilitated irreversible diffusion (extracellular to periplasm) | Octadecenoate (n-C18:1) [extracellular space] -> Octadecenoate (n-C18:1) [periplasm] | several | - | WP_088919740.1 | -
Salmochelin S4 Fe III transport via ton system extracellular | H+ [periplasm] + Salmochelin-S4-Fe-III [extracellular space] -> H+ [cytosol] + Salmochelin-S4-Fe-III [periplasm] | several | - | - | -
Toluene  outer membrane porin transport | Toluene [extracellular space] <-> Toluene [periplasm] | several | - | WP_088916536.1 or WP_088919680.1 | -
Tetradecanoate transport via facilitated irreversible diffusion (extracellular to periplasm) | Tetradecanoate (n-C14:0) [extracellular space] -> Tetradecanoate (n-C14:0) [periplasm] | several | - | WP_088919740.1 | -
Tetradecenoate transport via facilitated irreversible diffusion (extracellular to periplasm) | Tetradecenoate (n-C14:1) [extracellular space] -> Tetradecenoate (n-C14:1) [periplasm] | several | - | WP_088919740.1 | -
Tetracycline transport via TolC system | H+ [periplasm] + Tetracycline [periplasm] -> H+ [cytosol] + Tetracycline [extracellular space] | several | - | (WP_088916918.1 and WP_088919121.1 and WP_088921946.1) or (WP_088919120.1 and WP_088919121.1 and WP_088921946.1) | -
Vanillin transport via diffusion  extracellular to periplasm | Vanillin [extracellular space] <-> Vanillin [periplasm] | several | - | - | -
Novobiocin transport via diffusion (extracellular to periplasm) | Novobiocin [extracellular space] <-> Novobiocin [periplasm] | several | - | none (spontaneous) | -
Novobiocin transport via TolC system | H+ [periplasm] + Novobiocin [periplasm] -> H+ [cytosol] + Novobiocin [extracellular space] | several | - | (WP_088916918.1 and WP_088919121.1 and WP_088921946.1) or (WP_088919120.1 and WP_088919121.1 and WP_088921946.1) | -
Rifampin transport via diffusion (extracellular to periplasm) | Rifampin [extracellular space] <-> Rifampin [periplasm] | several | - | none (spontaneous) | -
Rifampin transport via TolC system | H+ [periplasm] + Rifampin [periplasm] -> H+ [cytosol] + Rifampin [extracellular space] | several | - | (WP_088916918.1 and WP_088919121.1 and WP_088921946.1) or (WP_088919120.1 and WP_088919121.1 and WP_088921946.1) | -

Genes: WP_088916536.1, WP_088919680.1, WP_088921808.1, WP_088916918.1, WP_088919121.1, WP_088921946.1, WP_088919120.1, WP_088919740.1, WP_088916320.1, WP_088918950.1